A KEGG organism pathway
Organism: Solanum verrucosum (Eukaryotes > Plants > Eudicots > Nightshade family)
Derived from the reference map by orthology, which does not show that the pathway is active here.
Only part of this genome's gene assignments is listed here.

Genes:
125823963: DNA polymerase lambda [K03512; EC 2.7.7.7, 4.2.99.-]
125815507: flap endonuclease-1 [K04799; EC 3.1.-.-]

The pathway described above: Non-homologous end-joining - Solanum verrucosum
KEGG pathway sver03450
Class: Genetic Information Processing > Replication and repair

Nonhomologous end joining (NHEJ) eliminates DNA double-strand breaks (DSBs) by direct ligation. NHEJ involves binding of the KU heterodimer to double-stranded DNA ends, recruitment of DNA-PKcs (MRX complex in yeast), processing of ends, and recruitment of the DNA ligase IV (LIG4)-XRCC4 complex, which brings about ligation. A recent study shows that bacteria accomplish NHEJ using just two proteins (Ku and DNA ligase), whereas eukaryotes require many factors. NHEJ repairs DSBs at all stages of the cell cycle, bringing about the ligation of two DNA DSBs without the need for sequence homology, and so is error-prone.
